Organism: Panicum hallii
Source: MapMan bin assignment (PLAZA 5.0)

Genes assigned to this bin (1):
- Pahal.1G409800

MapMan bin: Nutrient uptake > nitrogen assimilation > nitrate assimilation > nitrite reductase
Identifier: 25.1.3.2
Parent bin: Nutrient uptake > nitrogen assimilation > nitrate assimilation
